L-lysine degradation via saccharopine pathway in Devosia soli

Class: Amino-acid degradation. Proteins placed by automatic annotation (unreviewed entries).

Sub-pathway: glutaryl-CoA from L-lysine
Step 6 of 6: dihydrolipoyllysine-residue succinyltransferase (EC 2.3.1.61). Genes: GGR20_001648 (A0A7W6ILS8)
  N(6)-[(R)-dihydrolipoyl]-L-lysyl-[protein] + succinyl-CoA = N(6)-[(R)-S(8)-succinyldihydrolipoyl]-L-lysyl-[protein] + CoA [RHEA:15213]
